A KEGG organism pathway
Organism: Argopecten irradians (bay scallop) (Eukaryotes > Animals > other Protostomes > Mollusks)
The steps and any description are KEGG's general ones. This genome's genes are matched to them by orthology.

## Reactions
* Phosphatidylcholine <=> Arachidonate. Phosphatidylcholine + H2O <=> 1-Acyl-sn-glycero-3-phosphocholine + Arachidonate (R01317, EC 3.1.1.4). Catalysed by secretory phospholipase A2: 138307294, 138307463, 138307847, 138313840, 138315352, 138322789, 138322851, 138331889; cytosolic phospholipase A2: 138308053, 138308255, 138321432; calcium-independent phospholipase A2: 138324283; HRAS-like suppressor 3: 138320677, 138321328, 138321384, 138321887, 138321888, 138321890, 138322237, 138333795.
* Arachidonate => Prostaglandin G2. Arachidonate + 2 Oxygen <=> Prostaglandin G2 (R01590, EC 1.14.99.1). Catalysed by prostaglandin-endoperoxide synthase 2: 138321431.
* Prostaglandin G2 => Prostaglandin H2. Prostaglandin H2 + Acceptor + H2O <=> Prostaglandin G2 + Reduced acceptor (R00073, EC 1.14.99.1). Catalysed by prostaglandin-endoperoxide synthase 2: 138321431.
* Prostaglandin F2alpha => 15-Keto-prostaglandin F2alpha. Prostaglandin F2alpha + NAD+ <=> 15-Keto-prostaglandin F2alpha + NADH + H+ (R02683, EC 1.1.1.141). Catalysed by 15-hydroxyprostaglandin dehydrogenase (NAD): 138316245, 138332508, 138332913, 138333158, 138333159.
* Prostaglandin H2 <=> Prostaglandin E2 (R02265, EC 5.3.99.3). Catalysed by microsomal prostaglandin-E synthase 2: 138330358; cytosolic prostaglandin-E synthase: 138314637.
* Prostaglandin E2 => (5Z,13E)-11alpha-Hydroxy-9,15-dioxoprost-5,13-dienoate. Prostaglandin E2 + NAD+ <=> (5Z,13E)-11alpha-Hydroxy-9,15-dioxoprost-5,13-dienoate + NADH + H+ (R02580, EC 1.1.1.141). Catalysed by 15-hydroxyprostaglandin dehydrogenase (NAD): 138316245, 138332508, 138332913, 138333158, 138333159.
* (5Z,13E)-11alpha-Hydroxy-9,15-dioxoprost-5,13-dienoate => (5Z)-11alpha-Hydroxy-9,15-dioxoprostanoate. (5Z)-11alpha-Hydroxy-9,15-dioxoprostanoate + NAD+ <=> (5Z,13E)-11alpha-Hydroxy-9,15-dioxoprost-5,13-dienoate + NADH + H+ (R04556, EC 1.3.1.48). Catalysed by prostaglandin reductase 3: 138329043; prostaglandin reductase 1: 138331262, 138335886, 138336504; prostaglandin reductase 2: 138318914.
* (5Z,13E)-11alpha-Hydroxy-9,15-dioxoprost-5,13-dienoate => (5Z)-11alpha-Hydroxy-9,15-dioxoprostanoate. (5Z)-11alpha-Hydroxy-9,15-dioxoprostanoate + NADP+ <=> (5Z,13E)-11alpha-Hydroxy-9,15-dioxoprost-5,13-dienoate + NADPH + H+ (R04557, EC 1.3.1.48). Catalysed by prostaglandin reductase 3: 138329043; prostaglandin reductase 1: 138331262, 138335886, 138336504; prostaglandin reductase 2: 138318914.
* Prostaglandin E2 => Prostaglandin F2alpha. Prostaglandin F2alpha + NADP+ <=> Prostaglandin E2 + NADPH + H+ (R02581, EC 1.1.1.184, 1.1.1.189). Catalysed by carbonyl reductase 1: 138318864, 138324983, 138324984, 138324985, 138326769, 138326979, 138332641.
* Prostaglandin H2 <=> Prostaglandin D2 (R02266, EC 5.3.99.2). Catalysed by prostaglandin-H2 D-isomerase / glutathione transferase: 138304781, 138304944, 138304946, 138310559, 138335915, 138335916, 138335918, 138336670, 138336671, 138336673, 138336676.
* Prostaglandin D2 => 11-epi-Prostaglandin F2alpha. 11-epi-Prostaglandin F2alpha + NADP+ <=> Prostaglandin D2 + H+ + NADPH (R02799, EC 1.1.1.188). Catalysed by aldo-keto reductase family 1 member C3: 138327949.
* Prostaglandin H2 <=> Thromboxane A2 (R02268, EC 5.3.99.5). Catalysed by thromboxane-A synthase: 138314302, 138328387, 138328388.
* Prostaglandin H2 => Prostaglandin F2alpha. Thioredoxin + Prostaglandin H2 <=> Thioredoxin disulfide + Prostaglandin F2alpha (R09506, EC 1.11.1.20). Catalysed by prostamide/prostaglandin F2alpha synthase: 138320415.
* 15(S)-HPETE => (15S)-15-Hydroxy-5,8,11-cis-13-trans-eicosatetraenoate. 2 Glutathione + 15(S)-HPETE <=> Glutathione disulfide + (15S)-15-Hydroxy-5,8,11-cis-13-trans-eicosatetraenoate + H2O (R07035, EC 1.11.1.12). Catalysed by phospholipid-hydroperoxide glutathione peroxidase: 138325876.
* 15(S)-HPETE <=> 15H-11,12-EETA (R07042, EC 1.14.14.1). Catalysed by cytochrome P450 family 2 subfamily J: 138309854, 138317049, 138319190, 138324913, 138327594, 138327595, 138327597, 138327739, 138327740, 138327743, 138328299.
* 15H-11,12-EETA => 11,12,15-THETA. 15H-11,12-EETA + H2O <=> 11,12,15-THETA (R07044, EC 1.14.14.1). Catalysed by cytochrome P450 family 2 subfamily J: 138309854, 138317049, 138319190, 138324913, 138327594, 138327595, 138327597, 138327739, 138327740, 138327743, 138328299.
* 15(S)-HPETE <=> 11H-14,15-EETA (R07043, EC 1.14.14.1). Catalysed by cytochrome P450 family 2 subfamily J: 138309854, 138317049, 138319190, 138324913, 138327594, 138327595, 138327597, 138327739, 138327740, 138327743, 138328299.
* 11H-14,15-EETA => 11,14,15-THETA. 11H-14,15-EETA + H2O <=> 11,14,15-THETA (R07045, EC 1.14.14.1). Catalysed by cytochrome P450 family 2 subfamily J: 138309854, 138317049, 138319190, 138324913, 138327594, 138327595, 138327597, 138327739, 138327740, 138327743, 138328299.
* Arachidonate => 5(S)-HPETE. Arachidonate + Oxygen <=> 5(S)-HPETE (R01595, EC 1.13.11.34). Catalysed by arachidonate 5-lipoxygenase: 138326735, 138326766, 138327778, 138327781, 138327782, 138327784, 138327785, 138327786.
* 5(S)-HPETE => Leukotriene A4. 5(S)-HPETE <=> Leukotriene A4 + H2O (R03058, EC 1.13.11.34). Catalysed by arachidonate 5-lipoxygenase: 138326735, 138326766, 138327778, 138327781, 138327782, 138327784, 138327785, 138327786.
* Leukotriene A4 => Leukotriene B4. Leukotriene A4 + H2O <=> Leukotriene B4 (R03057, EC 3.3.2.6). Catalysed by leukotriene-A4 hydrolase: 138335962.
* Leukotriene B4 => 12-Keto-leukotriene B4. Leukotriene B4 + NAD+ <=> 12-Keto-leukotriene B4 + H+ + NADH (R03863, EC 1.3.1.48). Catalysed by prostaglandin reductase 3: 138329043; prostaglandin reductase 1: 138331262, 138335886, 138336504; prostaglandin reductase 2: 138318914.
* Leukotriene B4 => 12-Keto-leukotriene B4. Leukotriene B4 + NADP+ <=> 12-Keto-leukotriene B4 + H+ + NADPH (R03864, EC 1.3.1.48). Catalysed by prostaglandin reductase 3: 138329043; prostaglandin reductase 1: 138331262, 138335886, 138336504; prostaglandin reductase 2: 138318914.
* Leukotriene C4 => Leukotriene D4. Leukotriene C4 + H2O <=> Leukotriene D4 + L-Glutamate (R09875, EC 3.4.19.14). Catalysed by gamma-glutamyltranspeptidase / glutathione hydrolase / leukotriene-C4 hydrolase: 138308452, 138319478, 138322739, 138322740, 138329737, 138329933, 138332568.
* 5(S)-HPETE => 5(S)-HETE. 2 Glutathione + 5(S)-HPETE <=> Glutathione disulfide + 5(S)-HETE + H2O (R07034, EC 1.11.1.12). Catalysed by phospholipid-hydroperoxide glutathione peroxidase: 138325876.
* 12(S)-HPETE => 12(S)-HETE. 2 Glutathione + 12(S)-HPETE <=> Glutathione disulfide + 12(S)-HETE + H2O (R13043, EC 1.11.1.12). Catalysed by phospholipid-hydroperoxide glutathione peroxidase: 138325876.
* Arachidonate => 19(S)-HETE. Arachidonate + [Reduced NADPH---hemoprotein reductase] + Oxygen <=> 19(S)-HETE + [Oxidized NADPH---hemoprotein reductase] + H2O (R07046, EC 1.14.14.1). Catalysed by cytochrome P450 family 2 subfamily J: 138309854, 138317049, 138319190, 138324913, 138327594, 138327595, 138327597, 138327739, 138327740, 138327743, 138328299.
* Arachidonate => 14,15-EET. Arachidonate + Oxygen + NADPH + H+ <=> 14,15-EET + NADP+ + H2O (R07048, EC 1.14.14.1). Catalysed by cytochrome P450 family 2 subfamily B: 138326995; cytochrome P450 family 2 subfamily J: 138309854, 138317049, 138319190, 138324913, 138327594, 138327595, 138327597, 138327739, 138327740, 138327743, 138328299.
* Arachidonate => 11,12-EET. Arachidonate + Oxygen + NADPH + H+ <=> 11,12-EET + NADP+ + H2O (R07050, EC 1.14.14.1). Catalysed by cytochrome P450 family 2 subfamily B: 138326995; cytochrome P450 family 2 subfamily J: 138309854, 138317049, 138319190, 138324913, 138327594, 138327595, 138327597, 138327739, 138327740, 138327743, 138328299.
* Arachidonate => 8,9-EET. Arachidonate + Oxygen + NADPH + H+ <=> 8,9-EET + NADP+ + H2O (R07051, EC 1.14.14.1). Catalysed by cytochrome P450 family 2 subfamily B: 138326995; cytochrome P450 family 2 subfamily J: 138309854, 138317049, 138319190, 138324913, 138327594, 138327595, 138327597, 138327739, 138327740, 138327743, 138328299.
* Arachidonate => 5,6-EET. Arachidonate + Oxygen + NADPH + H+ <=> 5,6-EET + NADP+ + H2O (R07052, EC 1.14.14.1). Catalysed by cytochrome P450 family 2 subfamily B: 138326995; cytochrome P450 family 2 subfamily J: 138309854, 138317049, 138319190, 138324913, 138327594, 138327595, 138327597, 138327739, 138327740, 138327743, 138328299.

The pathway described above: Arachidonic acid metabolism - Argopecten irradians (bay scallop)
KEGG pathway airr00590
Class: Metabolism > Lipid metabolism
